# Glycosaminoglycan biosynthesis - keratan sulfate - Aptenodytes forsteri (emperor penguin)
KEGG pathway afor00533
Organism: Aptenodytes forsteri (emperor penguin) (Eukaryotes > Animals > Birds > other Neoaves)
Genes are placed on KEGG's reference pathway by orthology. The organism may not use every step.
Only part of this genome's gene assignments is listed here.
Class: Metabolism > Glycan biosynthesis and metabolism

Keratan sulfate (KS) is a glycosaminoglycan with the basic disaccharide unit of N-acetyllactosamine, Gal(b1-4)GlcNAc(b1-3), with sulfate esters at C-6 of GlcNAc and Gal residues. There are two types of KS distinguished by the protein linkage: type I for N-linked via the N-glycan core structure and type II for O-linked via the O-glycan core 2 structure.

Genes:
FUT8 (103897463): glycoprotein 6-alpha-L-fucosyltransferase [K00717; EC 2.4.1.68]
B3GNT2 (103901676): N-acetyllactosaminide beta-1,3-N-acetylglucosaminyltransferase [K00741; EC 2.4.1.149]
ST3GAL1 (103894562): beta-galactoside alpha-2,3-sialyltransferase (sialyltransferase 4A) [K00780; EC 2.4.3.2, 2.4.3.4]
ST3GAL3 (103905571): N-acetyllactosaminide alpha-2,3-sialyltransferase (sialyltransferase 6) [K00781; EC 2.4.3.6]
CHST1 (103897495): keratan sulfate 6-sulfotransferase 1 [K01022; EC 2.8.2.21]
ST3GAL2 (103908471): beta-galactoside alpha-2,3-sialyltransferase (sialyltransferase 4B) [K03368; EC 2.4.3.2, 2.4.3.4]
CHST2 (103905150): carbohydrate 6-sulfotransferase 2 [K04745; EC 2.8.2.-]
CHST4 (103907280): carbohydrate 6-sulfotransferase 4 [K04746; EC 2.8.2.-]
B4GALT1 (103903797): beta-1,4-galactosyltransferase 1 [K07966; EC 2.4.1.22, 2.4.1.90, 2.4.1.38, 2.4.1.-]
B4GALT2 (103905694): beta-1,4-galactosyltransferase 2 [K07967; EC 2.4.1.22, 2.4.1.90, 2.4.1.38, 2.4.1.-]
B4GALT3 (103894970): beta-1,4-galactosyltransferase 3 [K07968; EC 2.4.1.90, 2.4.1.38, 2.4.1.-]
B4GALT4 (103894987): beta-1,4-galactosyltransferase 4 [K07969; EC 2.4.1.90, 2.4.1.275, 2.4.1.-]
B3GNT7 (103901477): beta-1,3-N-acetylglucosaminyltransferase 7 [K09664; EC 2.4.1.-]
103907276: carbohydrate 6-sulfotransferase 6 [K09671; EC 2.8.2.-]
